External stimuli response > pathogen > defense mechanisms > defensin activities
Triticum aestivum, MapMan bin assignment (PLAZA 5.0)

Identifier: 26.9.3.2
Parent bin: External stimuli response > pathogen > defense mechanisms
Child terms with annotated genes: External stimuli response > pathogen > defense mechanisms > defensin activities > defensin (PDF2) (70); External stimuli response > pathogen > defense mechanisms > defensin activities > defensin (PDF3) (4)

External stimuli response > pathogen > defense mechanisms > defensin activities > defensin (PDF2) (70):
LOC123179823 TraesCS4D03G0810000 LOC123089583 LOC123168927 LOC123086524 LOC123188134 LOC123170042 TraesCS3A03G1028100 LOC123180118 LOC123108299 LOC123162234 LOC123066257 TraesCS3B03G1208800 LOC123131937 LOC123160524 TraesCS5A03G1226300 LOC123179824 LOC123048346 LOC123048347 TraesCS7A03G0427000 LOC123086556 LOC123066330 LOC123066530 LOC100136977 LOC123112873
LOC100415865 LOC123157903 LOC123059079 LOC123133594 LOC123089405 TraesCS3B03G1176500 LOC123089408 LOC123184393 LOC123100463 LOC123103248 LOC123040184 LOC123075375 LOC123130491 LOC542926 LOC123063204 LOC123084035 LOC123162264 LOC123086513 LOC123125277 LOC123151285 LOC123040183 TraesCS1D03G0902300 LOC123105798 LOC123084024 LOC123059130
TraesCS6B03G0469500 LOC123065875 TraesCS1A03G0034200 LOC123184392 TraesCS7B03G0236600 LOC123075311 LOC123100464 LOC123168928 LOC123041683 LOC123104604 LOC542796 LOC123152710 LOC123188145 LOC123048350 LOC123188125 LOC123164314 TraesCS3A03G1028500 TraesCS6D03G0325800 LOC123075313 LOC123188156

External stimuli response > pathogen > defense mechanisms > defensin activities > defensin (PDF3) (4):
- TraesCS1B03G1242200
- TraesCS1D03G1006200
- TraesCS6B03G1034000
- TraesCS6D03G0733000
